172045.13 (emmamglass/ProbioticsAndWomensHealth): Benzoate degradation
Organism: Elizabethkingia miricola
9 reactions and 15 genes.
The model file names no subsystems; reactions are grouped by the subsystem or pathway that their identifiers have in BiGG, VMH, KEGG or MetaCyc, so a group may be only a fragment of its pathway.
Gene identifiers with a prefix, such as eao:BD94_3445, appear to be sequence matches in KEGG and can belong to other species.

1. (S)-3-Hydroxybutanoyl-CoA:NADP+ oxidoreductase, EC 1.1.1.157
   NADPH + H+ + Acetoacetyl-CoA ⇌ NADP + (S)-3-Hydroxybutyryl-CoA  (cytosol)
   Genes: eao:BD94_3445 or eao:BD94_1359

2. 3-hydroxypimeloyl-CoA:NAD+ oxidoreductase, EC 1.1.1.259
   3-Hydroxypimelyl-CoA + NAD ⇌ 3-Ketopimelyl-CoA + NADH + H+  (cytosol)
   Genes: egm:AYC65_07075 or ngv:CDO52_07320

3. dicarboxylate 3oxoacyl-coa thiolase (c7:0), EC 2.3.1.-
   3-Ketopimelyl-CoA + CoA ⇌ Glutaryl-CoA + Acetyl-CoA  (cytosol)
   Genes: elz:FCS00_13940 or eao:BD94_2230

4. 4-Carboxymuconolactone carboxy-lyase, EC 4.1.1.44
   4-Carboxymuconolactone + H+ → CO2 + 3-oxoadipate-enol-lactone  (cytosol)
   Genes: puv:PUV_17820 or fmi:F0R74_09860

5. 4-Carboxymethylbut-3-en-4-olide enol-lactonohydrolase, EC 3.1.1.24
   3-oxoadipate-enol-lactone + H2O ⇌ 3-Oxoadipate + H+  (cytosol)
   Genes: mcub:MCBB_2147 or bvy:NCTC9239_02208 or gah:GAH_00654 or pfn:HZ99_25400

6. rxn03864, EC 1.1.1.-
   2-Hydroxycyclohexane-1-carboxyl-CoA + NAD → 2-Oxocyclohexane-1-carbonyl-CoA + NADH + H+  (cytosol)
   Genes: mff:MFFC18_28010

7. 2-Hydroxy-4-oxobutane-1,2,4-tricarboxylate 2,3-hydro-lyase, EC 4.2.1.83
   4-Carboxy-4-hydroxy-2-oxoadipate ⇌ 4-Oxalomesaconate + H2O  (cytosol)
   Genes: ttf:THTE_3324

8. Catechol:oxygen 2,3-oxidoreductase(decyclizing), EC 1.13.11.2
   O2 + Catechol → 2-Hydroxymuconic semialdehyde + H+  (cytosol)
   Genes: sdj:NCTC13534_00262

9. 2,3-dihydroxybenzenesulfonate 2,3-dioxygenase, EC 1.13.11.2
   3-Sulfocatechol + H2O + O2 → 2-Hydroxymuconate + 2 H+ + Sulfite  (cytosol)
   Genes: sdj:NCTC13534_00262